Malonyl-CoA biosynthesis in Hansschlegelia beijingensis

Class: Lipid metabolism. Proteins placed by automatic annotation (unreviewed entries).

Sub-pathway: malonyl-CoA from acetyl-CoA
Step 1 of 1: biotin carboxylase (EC 6.3.4.14). Genes: GGR24_001058 (A0A7W6GEP4)
  N(6)-biotinyl-L-lysyl-[protein] + hydrogencarbonate + ATP = N(6)-carboxybiotinyl-L-lysyl-[protein] + ADP + phosphate + H(+) [RHEA:13501]
Step 1 of 1: acetyl-CoA carboxytransferase (EC 2.1.3.15). Genes: accD (GGR24_000040, A0A7W6CWA9), accA (GGR24_003505, A0A7W6D176)
  N(6)-carboxybiotinyl-L-lysyl-[protein] + acetyl-CoA = N(6)-biotinyl-L-lysyl-[protein] + malonyl-CoA [RHEA:54728]
